Pathway: Secondary bile acid biosynthesis - Halarcobacter anaerophilus
KEGG pathway aana00121
Organism: Halarcobacter anaerophilus (Prokaryotes > Bacteria > Campylobacterota > Halarcobacter)
Projected from a reference pathway through KEGG orthologs, so not all of it need apply to this organism.
Class: Metabolism > Lipid metabolism

The secondary bile acids are derived from the primary bile acids by the enzymatic action of intestinal bacteria through the process of deconjugation and dehydroxylation. The secondary bile acids in humans include deoxycholic acid and lithocholic acid, formed from the 7alpha-dehydroxylation of cholic acid and chenodeoxycholic acid, respectively.

## Genes
- AANAER_1925: short-chain dehydrogenase/reductase [K00076; EC 1.1.1.159]
